One subsystem of EMBL GEMs Flavobacterium indicum GPTSA100 9 DSM 17447, a genome-scale metabolic model of Flavobacterium indicum GPTSA100 9 DSM 17447: 6 reactions and 4 genes.
The model file names no subsystems; reactions are grouped by the subsystem or pathway that their identifiers have in BiGG, VMH, KEGG or MetaCyc, so a group may be only a fragment of its pathway.

1. 4 Hydroxyphenylpyruvateoxygen oxidoreductase, EC 1.13.11.27
   3-(4-Hydroxyphenyl)pyruvate + O2 => CO2 + Homogentisate  (cytosol)
   Genes: WP_014389737.1

2. Homogentisateoxygen 1 2 oxidoreductase  decyclizing, EC 1.13.11.5
   O2 + Homogentisate => H+ + 4 Maleylacetoacetate  (cytosol)
   Genes: WP_014389736.1

3. Maleylacetoacetate isomerase, EC 5.2.1.2
   4 Maleylacetoacetate => 4 Fumarylacetoacetate  (cytosol)

4. Fumarylacetoacetase, EC 3.7.1.2
   H2O + 4 Fumarylacetoacetate => Acetoacetate + Fumarate + H+  (cytosol)
   Genes: WP_014388226.1

5. 4 carboxy 2 hydroxymuconate 6 semialdehyde dehydrogenase, EC 1.2.1.60
   H2O + NAD+ + 2-Hydroxy-5-carboxymethylmuconate-Semialdehyde => 2 H+ + NADH + 5-Carboxymethyl-2-hydroxymuconate  (cytosol)

6. 2-hydroxyhepta-2,4-diene-1,7-dioate isomerase
   2-Hydroxyhepta-2-4-dienedioate <=> 2-Oxohept-3-ene-1,7-dioate  (cytosol)
   Genes: WP_014387466.1

Subsystem: Tyrosine metabolism